Organism: Granulicella rosea. Proteins placed by automatic annotation (unreviewed entries).

Sub-pathway: D-alanine from L-alanine
Step 1 of 1: alanine racemase (EC 5.1.1.1). Genes: SAMN05421770_101321 (A0A239D6S9)
  L-alanine = D-alanine [RHEA:20249]

Pathway: D-alanine biosynthesis (amino-acid biosynthesis) in Granulicella rosea.
